# Naphthalene degradation - Paenibacillus lutimineralis
KEGG pathway plut00626
Organism: Paenibacillus lutimineralis (Prokaryotes > Bacteria > Bacilli > Paenibacillus)
Genes are placed on KEGG's reference pathway by orthology. The organism may not use every step.
Class: Metabolism > Xenobiotics biodegradation and metabolism

## Reactions
  1-Hydroxymethylnaphthalene => 1-Naphthaldehyde. 1-Hydroxymethylnaphthalene + NAD+ <=> 1-Naphthaldehyde + NADH + H+ (R06917, EC 1.1.1.1). Catalysed by acetaldehyde dehydrogenase / alcohol dehydrogenase: EI981_09650.
  (2-Naphthyl)methanol => 2-Naphthaldehyde. (2-Naphthyl)methanol + NAD+ <=> 2-Naphthaldehyde + NADH + H+ (R06927, EC 1.1.1.1). Catalysed by acetaldehyde dehydrogenase / alcohol dehydrogenase: EI981_09650.
